# Protein translocation > chloroplast > inner envelope TIC translocation system > TIC-20 complex

Organism: Physcomitrium patens
Source: MapMan bin assignment (MapMan store resource 542)

Protein translocation > chloroplast > inner envelope TIC translocation system > TIC-20 complex > component Tic20-I/IV (2):
pp3c16_16340v3.1, pp3c27_1700v3.1

Protein translocation > chloroplast > inner envelope TIC translocation system > TIC-20 complex > component Tic100 (1):
- pp3c14_2260v3.1

Protein translocation > chloroplast > inner envelope TIC translocation system > TIC-20 complex > component Tic56 (1):
pp3c1_41280v3.1

Identifier: 23.1.3.1
Parent bin: Protein translocation > chloroplast > inner envelope TIC translocation system
Child terms with annotated genes: Protein translocation > chloroplast > inner envelope TIC translocation system > TIC-20 complex > component Tic20-I/IV (2); Protein translocation > chloroplast > inner envelope TIC translocation system > TIC-20 complex > component Tic100 (1); Protein translocation > chloroplast > inner envelope TIC translocation system > TIC-20 complex > component Tic56 (1)
